# Sme2.5_04588.1_g00001.1 targets (part 1 of 2)

Organism: Solanum melongena
Source: PlantRegMap
Method: promoter scan with the factor's binding motif, no further support

Genes with the motif in their promoter (1994):
Sme2.5_00001.1_g00042.1 Sme2.5_00002.1_g00028.1 Sme2.5_00003.1_g00018.1 Sme2.5_00003.1_g00022.1 Sme2.5_00003.1_g00033.1 Sme2.5_00003.1_g00051.1 Sme2.5_00003.1_g00058.1 Sme2.5_00004.1_g00010.1 Sme2.5_00004.1_g00028.1 Sme2.5_00006.1_g00004.1 Sme2.5_00006.1_g00014.1 Sme2.5_00006.1_g00037.1 Sme2.5_00006.1_g00047.1 Sme2.5_00007.1_g00024.1 Sme2.5_00008.1_g00029.1 Sme2.5_00009.1_g00018.1 Sme2.5_00010.1_g00030.1 Sme2.5_00010.1_g00031.1 Sme2.5_00011.1_g00017.1 Sme2.5_00013.1_g00021.1 Sme2.5_00013.1_g00033.1 Sme2.5_00013.1_g00035.1 Sme2.5_00015.1_g00022.1 Sme2.5_00016.1_g00021.1 Sme2.5_00016.1_g00022.1
Sme2.5_00017.1_g00027.1 Sme2.5_00018.1_g00004.1 Sme2.5_00018.1_g00033.1 Sme2.5_00019.1_g00004.1 Sme2.5_00020.1_g00004.1 Sme2.5_00021.1_g00004.1 Sme2.5_00021.1_g00023.1 Sme2.5_00022.1_g00012.1 Sme2.5_00022.1_g00022.1 Sme2.5_00024.1_g00010.1 Sme2.5_00026.1_g00004.1 Sme2.5_00029.1_g00016.1 Sme2.5_00029.1_g00032.1 Sme2.5_00030.1_g00015.1 Sme2.5_00031.1_g00012.1 Sme2.5_00032.1_g00007.1 Sme2.5_00033.1_g00010.1 Sme2.5_00034.1_g00016.1 Sme2.5_00036.1_g00004.1 Sme2.5_00037.1_g00006.1 Sme2.5_00038.1_g00005.1 Sme2.5_00041.1_g00029.1 Sme2.5_00041.1_g00030.1 Sme2.5_00043.1_g00004.1 Sme2.5_00044.1_g00027.1
Sme2.5_00044.1_g00032.1 Sme2.5_00046.1_g00010.1 Sme2.5_00047.1_g00004.1 Sme2.5_00049.1_g00008.1 Sme2.5_00049.1_g00023.1 Sme2.5_00050.1_g00007.1 Sme2.5_00054.1_g00005.1 Sme2.5_00054.1_g00009.1 Sme2.5_00054.1_g00023.1 Sme2.5_00057.1_g00025.1 Sme2.5_00058.1_g00003.1 Sme2.5_00058.1_g00014.1 Sme2.5_00058.1_g00015.1 Sme2.5_00058.1_g00017.1 Sme2.5_00058.1_g00025.1 Sme2.5_00059.1_g00016.1 Sme2.5_00059.1_g00019.1 Sme2.5_00065.1_g00027.1 Sme2.5_00068.1_g00004.1 Sme2.5_00068.1_g00014.1 Sme2.5_00068.1_g00016.1 Sme2.5_00068.1_g00018.1 Sme2.5_00077.1_g00025.1 Sme2.5_00079.1_g00019.1 Sme2.5_00081.1_g00007.1
Sme2.5_00081.1_g00012.1 Sme2.5_00085.1_g00002.1 Sme2.5_00085.1_g00004.1 Sme2.5_00085.1_g00005.1 Sme2.5_00085.1_g00023.1 Sme2.5_00088.1_g00012.1 Sme2.5_00090.1_g00002.1 Sme2.5_00090.1_g00007.1 Sme2.5_00090.1_g00008.1 Sme2.5_00094.1_g00001.1 Sme2.5_00095.1_g00016.1 Sme2.5_00095.1_g00017.1 Sme2.5_00096.1_g00002.1 Sme2.5_00098.1_g00022.1 Sme2.5_00099.1_g00008.1 Sme2.5_00100.1_g00015.1 Sme2.5_00100.1_g00016.1 Sme2.5_00100.1_g00017.1 Sme2.5_00100.1_g00018.1 Sme2.5_00103.1_g00026.1 Sme2.5_00104.1_g00001.1 Sme2.5_00104.1_g00007.1 Sme2.5_00104.1_g00011.1 Sme2.5_00105.1_g00022.1 Sme2.5_00108.1_g00006.1
Sme2.5_00108.1_g00007.1 Sme2.5_00108.1_g00015.1 Sme2.5_00108.1_g00016.1 Sme2.5_00109.1_g00019.1 Sme2.5_00110.1_g00004.1 Sme2.5_00110.1_g00005.1 Sme2.5_00110.1_g00009.1 Sme2.5_00111.1_g00003.1 Sme2.5_00112.1_g00002.1 Sme2.5_00112.1_g00021.1 Sme2.5_00114.1_g00023.1 Sme2.5_00115.1_g00004.1 Sme2.5_00115.1_g00023.1 Sme2.5_00120.1_g00002.1 Sme2.5_00120.1_g00003.1 Sme2.5_00121.1_g00006.1 Sme2.5_00124.1_g00001.1 Sme2.5_00124.1_g00017.1 Sme2.5_00125.1_g00003.1 Sme2.5_00125.1_g00007.1 Sme2.5_00127.1_g00018.1 Sme2.5_00135.1_g00010.1 Sme2.5_00137.1_g00008.1 Sme2.5_00139.1_g00013.1 Sme2.5_00140.1_g00018.1
Sme2.5_00140.1_g00019.1 Sme2.5_00142.1_g00007.1 Sme2.5_00143.1_g00015.1 Sme2.5_00146.1_g00005.1 Sme2.5_00146.1_g00010.1 Sme2.5_00154.1_g00015.1 Sme2.5_00157.1_g00001.1 Sme2.5_00157.1_g00002.1 Sme2.5_00158.1_g00001.1 Sme2.5_00159.1_g00007.1 Sme2.5_00162.1_g00001.1 Sme2.5_00162.1_g00005.1 Sme2.5_00162.1_g00008.1 Sme2.5_00168.1_g00017.1 Sme2.5_00170.1_g00003.1 Sme2.5_00171.1_g00010.1 Sme2.5_00173.1_g00011.1 Sme2.5_00173.1_g00015.1 Sme2.5_00175.1_g00018.1 Sme2.5_00176.1_g00016.1 Sme2.5_00177.1_g00002.1 Sme2.5_00179.1_g00009.1 Sme2.5_00181.1_g00014.1 Sme2.5_00182.1_g00029.1 Sme2.5_00183.1_g00007.1
Sme2.5_00183.1_g00016.1 Sme2.5_00187.1_g00001.1 Sme2.5_00188.1_g00001.1 Sme2.5_00188.1_g00009.1 Sme2.5_00188.1_g00026.1 Sme2.5_00190.1_g00004.1 Sme2.5_00190.1_g00015.1 Sme2.5_00191.1_g00002.1 Sme2.5_00192.1_g00015.1 Sme2.5_00194.1_g00001.1 Sme2.5_00195.1_g00007.1 Sme2.5_00197.1_g00009.1 Sme2.5_00213.1_g00001.1 Sme2.5_00213.1_g00002.1 Sme2.5_00215.1_g00001.1 Sme2.5_00215.1_g00009.1 Sme2.5_00215.1_g00010.1 Sme2.5_00224.1_g00004.1 Sme2.5_00225.1_g00014.1 Sme2.5_00226.1_g00015.1 Sme2.5_00230.1_g00006.1 Sme2.5_00232.1_g00009.1 Sme2.5_00234.1_g00006.1 Sme2.5_00235.1_g00007.1 Sme2.5_00236.1_g00003.1
Sme2.5_00237.1_g00007.1 Sme2.5_00239.1_g00022.1 Sme2.5_00242.1_g00003.1 Sme2.5_00245.1_g00002.1 Sme2.5_00248.1_g00021.1 Sme2.5_00255.1_g00015.1 Sme2.5_00258.1_g00004.1 Sme2.5_00258.1_g00017.1 Sme2.5_00264.1_g00010.1 Sme2.5_00264.1_g00011.1 Sme2.5_00264.1_g00018.1 Sme2.5_00269.1_g00012.1 Sme2.5_00276.1_g00004.1 Sme2.5_00280.1_g00008.1 Sme2.5_00281.1_g00004.1 Sme2.5_00282.1_g00009.1 Sme2.5_00284.1_g00003.1 Sme2.5_00284.1_g00007.1 Sme2.5_00284.1_g00010.1 Sme2.5_00285.1_g00004.1 Sme2.5_00286.1_g00015.1 Sme2.5_00287.1_g00009.1 Sme2.5_00291.1_g00007.1 Sme2.5_00291.1_g00008.1 Sme2.5_00292.1_g00007.1
Sme2.5_00295.1_g00004.1 Sme2.5_00296.1_g00002.1 Sme2.5_00296.1_g00003.1 Sme2.5_00296.1_g00004.1 Sme2.5_00296.1_g00009.1 Sme2.5_00297.1_g00001.1 Sme2.5_00297.1_g00007.1 Sme2.5_00299.1_g00004.1 Sme2.5_00299.1_g00005.1 Sme2.5_00299.1_g00006.1 Sme2.5_00299.1_g00016.1 Sme2.5_00310.1_g00004.1 Sme2.5_00310.1_g00014.1 Sme2.5_00312.1_g00008.1 Sme2.5_00315.1_g00018.1 Sme2.5_00317.1_g00007.1 Sme2.5_00321.1_g00019.1 Sme2.5_00321.1_g00020.1 Sme2.5_00323.1_g00003.1 Sme2.5_00325.1_g00004.1 Sme2.5_00325.1_g00006.1 Sme2.5_00325.1_g00007.1 Sme2.5_00330.1_g00013.1 Sme2.5_00332.1_g00009.1 Sme2.5_00334.1_g00004.1
Sme2.5_00339.1_g00001.1 Sme2.5_00344.1_g00003.1 Sme2.5_00344.1_g00004.1 Sme2.5_00351.1_g00006.1 Sme2.5_00357.1_g00012.1 Sme2.5_00358.1_g00016.1 Sme2.5_00359.1_g00003.1 Sme2.5_00372.1_g00013.1 Sme2.5_00381.1_g00008.1 Sme2.5_00383.1_g00020.1 Sme2.5_00388.1_g00007.1 Sme2.5_00388.1_g00011.1 Sme2.5_00388.1_g00015.1 Sme2.5_00388.1_g00016.1 Sme2.5_00388.1_g00017.1 Sme2.5_00400.1_g00007.1 Sme2.5_00401.1_g00019.1 Sme2.5_00402.1_g00001.1 Sme2.5_00411.1_g00001.1 Sme2.5_00414.1_g00006.1 Sme2.5_00416.1_g00004.1 Sme2.5_00420.1_g00012.1 Sme2.5_00420.1_g00021.1 Sme2.5_00423.1_g00017.1 Sme2.5_00423.1_g00018.1
Sme2.5_00429.1_g00010.1 Sme2.5_00430.1_g00012.1 Sme2.5_00432.1_g00007.1 Sme2.5_00432.1_g00008.1 Sme2.5_00433.1_g00015.1 Sme2.5_00439.1_g00007.1 Sme2.5_00439.1_g00008.1 Sme2.5_00439.1_g00009.1 Sme2.5_00439.1_g00011.1 Sme2.5_00439.1_g00015.1 Sme2.5_00439.1_g00016.1 Sme2.5_00441.1_g00010.1 Sme2.5_00441.1_g00015.1 Sme2.5_00441.1_g00016.1 Sme2.5_00443.1_g00012.1 Sme2.5_00444.1_g00012.1 Sme2.5_00445.1_g00004.1 Sme2.5_00446.1_g00007.1 Sme2.5_00446.1_g00015.1 Sme2.5_00450.1_g00015.1 Sme2.5_00450.1_g00016.1 Sme2.5_00454.1_g00003.1 Sme2.5_00455.1_g00013.1 Sme2.5_00457.1_g00009.1 Sme2.5_00458.1_g00017.1
Sme2.5_00463.1_g00008.1 Sme2.5_00468.1_g00021.1 Sme2.5_00468.1_g00022.1 Sme2.5_00468.1_g00023.1 Sme2.5_00468.1_g00027.1 Sme2.5_00474.1_g00004.1 Sme2.5_00475.1_g00009.1 Sme2.5_00480.1_g00012.1 Sme2.5_00481.1_g00003.1 Sme2.5_00492.1_g00007.1 Sme2.5_00496.1_g00010.1 Sme2.5_00496.1_g00011.1 Sme2.5_00497.1_g00005.1 Sme2.5_00499.1_g00021.1 Sme2.5_00499.1_g00022.1 Sme2.5_00502.1_g00001.1 Sme2.5_00502.1_g00010.1 Sme2.5_00504.1_g00001.1 Sme2.5_00504.1_g00002.1 Sme2.5_00505.1_g00001.1 Sme2.5_00514.1_g00003.1 Sme2.5_00515.1_g00003.1 Sme2.5_00523.1_g00001.1 Sme2.5_00524.1_g00009.1 Sme2.5_00531.1_g00003.1
Sme2.5_00531.1_g00007.1 Sme2.5_00531.1_g00017.1 Sme2.5_00535.1_g00011.1 Sme2.5_00543.1_g00007.1 Sme2.5_00543.1_g00011.1 Sme2.5_00550.1_g00013.1 Sme2.5_00557.1_g00006.1 Sme2.5_00559.1_g00015.1 Sme2.5_00562.1_g00008.1 Sme2.5_00563.1_g00020.1 Sme2.5_00564.1_g00007.1 Sme2.5_00565.1_g00005.1 Sme2.5_00566.1_g00004.1 Sme2.5_00569.1_g00006.1 Sme2.5_00579.1_g00002.1 Sme2.5_00580.1_g00003.1 Sme2.5_00581.1_g00004.1 Sme2.5_00581.1_g00006.1 Sme2.5_00583.1_g00001.1 Sme2.5_00584.1_g00017.1 Sme2.5_00585.1_g00004.1 Sme2.5_00585.1_g00005.1 Sme2.5_00586.1_g00002.1 Sme2.5_00588.1_g00005.1 Sme2.5_00588.1_g00006.1
Sme2.5_00588.1_g00011.1 Sme2.5_00589.1_g00008.1 Sme2.5_00589.1_g00011.1 Sme2.5_00594.1_g00009.1 Sme2.5_00603.1_g00021.1 Sme2.5_00616.1_g00004.1 Sme2.5_00622.1_g00032.1 Sme2.5_00625.1_g00005.1 Sme2.5_00629.1_g00001.1 Sme2.5_00629.1_g00004.1 Sme2.5_00631.1_g00003.1 Sme2.5_00632.1_g00005.1 Sme2.5_00638.1_g00006.1 Sme2.5_00648.1_g00011.1 Sme2.5_00648.1_g00012.1 Sme2.5_00653.1_g00013.1 Sme2.5_00653.1_g00019.1 Sme2.5_00654.1_g00016.1 Sme2.5_00654.1_g00018.1 Sme2.5_00657.1_g00008.1 Sme2.5_00660.1_g00012.1 Sme2.5_00662.1_g00009.1 Sme2.5_00666.1_g00015.1 Sme2.5_00667.1_g00008.1 Sme2.5_00671.1_g00014.1
Sme2.5_00672.1_g00002.1 Sme2.5_00673.1_g00013.1 Sme2.5_00674.1_g00002.1 Sme2.5_00675.1_g00005.1 Sme2.5_00676.1_g00011.1 Sme2.5_00681.1_g00016.1 Sme2.5_00685.1_g00006.1 Sme2.5_00687.1_g00020.1 Sme2.5_00694.1_g00011.1 Sme2.5_00697.1_g00003.1 Sme2.5_00698.1_g00002.1 Sme2.5_00700.1_g00011.1 Sme2.5_00703.1_g00008.1 Sme2.5_00714.1_g00012.1 Sme2.5_00720.1_g00003.1 Sme2.5_00726.1_g00017.1 Sme2.5_00728.1_g00011.1 Sme2.5_00730.1_g00010.1 Sme2.5_00731.1_g00003.1 Sme2.5_00739.1_g00013.1 Sme2.5_00742.1_g00002.1 Sme2.5_00748.1_g00010.1 Sme2.5_00753.1_g00011.1 Sme2.5_00759.1_g00011.1 Sme2.5_00760.1_g00004.1
Sme2.5_00765.1_g00005.1 Sme2.5_00765.1_g00006.1 Sme2.5_00768.1_g00009.1 Sme2.5_00770.1_g00007.1 Sme2.5_00776.1_g00005.1 Sme2.5_00777.1_g00014.1 Sme2.5_00779.1_g00003.1 Sme2.5_00784.1_g00012.1 Sme2.5_00785.1_g00001.1 Sme2.5_00788.1_g00001.1 Sme2.5_00788.1_g00002.1 Sme2.5_00789.1_g00005.1 Sme2.5_00789.1_g00021.1 Sme2.5_00792.1_g00006.1 Sme2.5_00801.1_g00005.1 Sme2.5_00803.1_g00020.1 Sme2.5_00804.1_g00013.1 Sme2.5_00810.1_g00028.1 Sme2.5_00810.1_g00029.1 Sme2.5_00813.1_g00006.1 Sme2.5_00814.1_g00005.1 Sme2.5_00819.1_g00005.1 Sme2.5_00821.1_g00002.1 Sme2.5_00831.1_g00009.1 Sme2.5_00831.1_g00015.1
Sme2.5_00833.1_g00011.1 Sme2.5_00834.1_g00006.1 Sme2.5_00834.1_g00010.1 Sme2.5_00835.1_g00007.1 Sme2.5_00837.1_g00007.1 Sme2.5_00842.1_g00001.1 Sme2.5_00842.1_g00002.1 Sme2.5_00846.1_g00008.1 Sme2.5_00862.1_g00011.1 Sme2.5_00868.1_g00003.1 Sme2.5_00888.1_g00006.1 Sme2.5_00888.1_g00007.1 Sme2.5_00889.1_g00006.1 Sme2.5_00892.1_g00006.1 Sme2.5_00899.1_g00007.1 Sme2.5_00910.1_g00004.1 Sme2.5_00917.1_g00005.1 Sme2.5_00926.1_g00011.1 Sme2.5_00928.1_g00017.1 Sme2.5_00928.1_g00018.1 Sme2.5_00929.1_g00001.1 Sme2.5_00929.1_g00002.1 Sme2.5_00930.1_g00002.1 Sme2.5_00935.1_g00006.1 Sme2.5_00935.1_g00014.1
Sme2.5_00943.1_g00001.1 Sme2.5_00943.1_g00005.1 Sme2.5_00944.1_g00003.1 Sme2.5_00944.1_g00006.1 Sme2.5_00954.1_g00007.1 Sme2.5_00968.1_g00001.1 Sme2.5_00971.1_g00020.1 Sme2.5_00972.1_g00001.1 Sme2.5_00977.1_g00011.1 Sme2.5_00983.1_g00001.1 Sme2.5_00984.1_g00008.1 Sme2.5_00984.1_g00009.1 Sme2.5_00984.1_g00010.1 Sme2.5_00984.1_g00011.1 Sme2.5_00986.1_g00006.1 Sme2.5_00987.1_g00002.1 Sme2.5_00990.1_g00007.1 Sme2.5_00992.1_g00026.1 Sme2.5_00994.1_g00006.1 Sme2.5_00999.1_g00002.1 Sme2.5_00999.1_g00013.1 Sme2.5_01007.1_g00010.1 Sme2.5_01009.1_g00008.1 Sme2.5_01011.1_g00004.1 Sme2.5_01018.1_g00004.1
Sme2.5_01022.1_g00002.1 Sme2.5_01023.1_g00006.1 Sme2.5_01023.1_g00007.1 Sme2.5_01024.1_g00001.1 Sme2.5_01024.1_g00002.1 Sme2.5_01024.1_g00005.1 Sme2.5_01025.1_g00009.1 Sme2.5_01040.1_g00009.1 Sme2.5_01040.1_g00010.1 Sme2.5_01050.1_g00003.1 Sme2.5_01053.1_g00002.1 Sme2.5_01055.1_g00003.1 Sme2.5_01056.1_g00002.1 Sme2.5_01056.1_g00009.1 Sme2.5_01060.1_g00002.1 Sme2.5_01066.1_g00007.1 Sme2.5_01069.1_g00002.1 Sme2.5_01071.1_g00011.1 Sme2.5_01076.1_g00003.1 Sme2.5_01091.1_g00013.1 Sme2.5_01095.1_g00006.1 Sme2.5_01098.1_g00009.1 Sme2.5_01105.1_g00009.1 Sme2.5_01114.1_g00005.1 Sme2.5_01115.1_g00009.1
Sme2.5_01117.1_g00003.1 Sme2.5_01117.1_g00006.1 Sme2.5_01122.1_g00002.1 Sme2.5_01130.1_g00013.1 Sme2.5_01135.1_g00001.1 Sme2.5_01143.1_g00008.1 Sme2.5_01145.1_g00006.1 Sme2.5_01152.1_g00008.1 Sme2.5_01162.1_g00010.1 Sme2.5_01170.1_g00013.1 Sme2.5_01186.1_g00003.1 Sme2.5_01192.1_g00005.1 Sme2.5_01196.1_g00010.1 Sme2.5_01216.1_g00017.1 Sme2.5_01216.1_g00018.1 Sme2.5_01228.1_g00010.1 Sme2.5_01232.1_g00006.1 Sme2.5_01232.1_g00025.1 Sme2.5_01233.1_g00002.1 Sme2.5_01233.1_g00013.1 Sme2.5_01235.1_g00006.1 Sme2.5_01236.1_g00010.1 Sme2.5_01236.1_g00011.1 Sme2.5_01243.1_g00010.1 Sme2.5_01253.1_g00011.1
Sme2.5_01254.1_g00004.1 Sme2.5_01264.1_g00002.1 Sme2.5_01283.1_g00004.1 Sme2.5_01284.1_g00008.1 Sme2.5_01301.1_g00002.1 Sme2.5_01310.1_g00005.1 Sme2.5_01323.1_g00004.1 Sme2.5_01323.1_g00005.1 Sme2.5_01323.1_g00006.1 Sme2.5_01328.1_g00009.1 Sme2.5_01339.1_g00006.1 Sme2.5_01341.1_g00002.1 Sme2.5_01341.1_g00003.1 Sme2.5_01343.1_g00003.1 Sme2.5_01347.1_g00014.1 Sme2.5_01347.1_g00015.1 Sme2.5_01362.1_g00004.1 Sme2.5_01363.1_g00005.1 Sme2.5_01364.1_g00001.1 Sme2.5_01375.1_g00007.1 Sme2.5_01380.1_g00004.1 Sme2.5_01395.1_g00010.1 Sme2.5_01398.1_g00014.1 Sme2.5_01402.1_g00001.1 Sme2.5_01404.1_g00002.1
Sme2.5_01417.1_g00009.1 Sme2.5_01420.1_g00001.1 Sme2.5_01424.1_g00003.1 Sme2.5_01425.1_g00004.1 Sme2.5_01425.1_g00007.1 Sme2.5_01433.1_g00010.1 Sme2.5_01435.1_g00003.1 Sme2.5_01435.1_g00004.1 Sme2.5_01442.1_g00001.1 Sme2.5_01443.1_g00006.1 Sme2.5_01453.1_g00003.1 Sme2.5_01453.1_g00006.1 Sme2.5_01454.1_g00008.1 Sme2.5_01463.1_g00023.1 Sme2.5_01469.1_g00005.1 Sme2.5_01477.1_g00001.1 Sme2.5_01480.1_g00012.1 Sme2.5_01483.1_g00005.1 Sme2.5_01486.1_g00003.1 Sme2.5_01490.1_g00008.1 Sme2.5_01494.1_g00008.1 Sme2.5_01499.1_g00003.1 Sme2.5_01499.1_g00007.1 Sme2.5_01504.1_g00003.1 Sme2.5_01509.1_g00005.1
Sme2.5_01512.1_g00007.1 Sme2.5_01513.1_g00005.1 Sme2.5_01518.1_g00007.1 Sme2.5_01523.1_g00010.1 Sme2.5_01524.1_g00004.1 Sme2.5_01524.1_g00005.1 Sme2.5_01530.1_g00010.1 Sme2.5_01532.1_g00003.1 Sme2.5_01539.1_g00001.1 Sme2.5_01542.1_g00001.1 Sme2.5_01544.1_g00003.1 Sme2.5_01544.1_g00005.1 Sme2.5_01560.1_g00007.1 Sme2.5_01564.1_g00010.1 Sme2.5_01570.1_g00005.1 Sme2.5_01570.1_g00007.1 Sme2.5_01570.1_g00016.1 Sme2.5_01571.1_g00003.1 Sme2.5_01584.1_g00006.1 Sme2.5_01584.1_g00009.1 Sme2.5_01586.1_g00005.1 Sme2.5_01586.1_g00008.1 Sme2.5_01588.1_g00008.1 Sme2.5_01588.1_g00009.1 Sme2.5_01597.1_g00010.1
Sme2.5_01600.1_g00005.1 Sme2.5_01603.1_g00001.1 Sme2.5_01607.1_g00007.1 Sme2.5_01616.1_g00010.1 Sme2.5_01618.1_g00016.1 Sme2.5_01620.1_g00002.1 Sme2.5_01625.1_g00006.1 Sme2.5_01628.1_g00008.1 Sme2.5_01640.1_g00001.1 Sme2.5_01643.1_g00006.1 Sme2.5_01657.1_g00003.1 Sme2.5_01660.1_g00012.1 Sme2.5_01666.1_g00001.1 Sme2.5_01675.1_g00003.1 Sme2.5_01689.1_g00006.1 Sme2.5_01694.1_g00003.1 Sme2.5_01702.1_g00004.1 Sme2.5_01712.1_g00007.1 Sme2.5_01715.1_g00003.1 Sme2.5_01723.1_g00004.1 Sme2.5_01723.1_g00007.1 Sme2.5_01728.1_g00007.1 Sme2.5_01745.1_g00006.1 Sme2.5_01753.1_g00002.1 Sme2.5_01755.1_g00006.1
Sme2.5_01766.1_g00005.1 Sme2.5_01772.1_g00007.1 Sme2.5_01775.1_g00008.1 Sme2.5_01783.1_g00008.1 Sme2.5_01785.1_g00015.1 Sme2.5_01785.1_g00021.1 Sme2.5_01800.1_g00001.1 Sme2.5_01808.1_g00005.1 Sme2.5_01815.1_g00004.1 Sme2.5_01829.1_g00001.1 Sme2.5_01832.1_g00010.1 Sme2.5_01833.1_g00006.1 Sme2.5_01836.1_g00001.1 Sme2.5_01841.1_g00007.1 Sme2.5_01854.1_g00003.1 Sme2.5_01855.1_g00006.1 Sme2.5_01855.1_g00007.1 Sme2.5_01858.1_g00012.1 Sme2.5_01862.1_g00007.1 Sme2.5_01864.1_g00006.1 Sme2.5_01868.1_g00008.1 Sme2.5_01873.1_g00011.1 Sme2.5_01892.1_g00001.1 Sme2.5_01892.1_g00003.1 Sme2.5_01892.1_g00006.1
Sme2.5_01894.1_g00007.1 Sme2.5_01894.1_g00009.1 Sme2.5_01894.1_g00010.1 Sme2.5_01894.1_g00011.1 Sme2.5_01894.1_g00012.1 Sme2.5_01897.1_g00005.1 Sme2.5_01898.1_g00005.1 Sme2.5_01901.1_g00002.1 Sme2.5_01907.1_g00008.1 Sme2.5_01908.1_g00016.1 Sme2.5_01916.1_g00003.1 Sme2.5_01916.1_g00004.1 Sme2.5_01916.1_g00010.1 Sme2.5_01917.1_g00001.1 Sme2.5_01919.1_g00001.1 Sme2.5_01925.1_g00003.1 Sme2.5_01937.1_g00011.1 Sme2.5_01937.1_g00012.1 Sme2.5_01950.1_g00008.1 Sme2.5_01950.1_g00009.1 Sme2.5_01951.1_g00004.1 Sme2.5_01956.1_g00006.1 Sme2.5_01957.1_g00004.1 Sme2.5_01986.1_g00003.1 Sme2.5_02001.1_g00009.1
Sme2.5_02003.1_g00007.1 Sme2.5_02006.1_g00006.1 Sme2.5_02006.1_g00007.1 Sme2.5_02006.1_g00008.1 Sme2.5_02006.1_g00009.1 Sme2.5_02006.1_g00011.1 Sme2.5_02010.1_g00005.1 Sme2.5_02014.1_g00003.1 Sme2.5_02020.1_g00003.1 Sme2.5_02022.1_g00002.1 Sme2.5_02030.1_g00004.1 Sme2.5_02030.1_g00007.1 Sme2.5_02033.1_g00004.1 Sme2.5_02033.1_g00008.1 Sme2.5_02049.1_g00003.1 Sme2.5_02054.1_g00002.1 Sme2.5_02054.1_g00005.1 Sme2.5_02055.1_g00008.1 Sme2.5_02057.1_g00004.1 Sme2.5_02058.1_g00005.1 Sme2.5_02060.1_g00004.1 Sme2.5_02062.1_g00004.1 Sme2.5_02064.1_g00001.1 Sme2.5_02069.1_g00005.1 Sme2.5_02071.1_g00009.1
Sme2.5_02079.1_g00012.1 Sme2.5_02081.1_g00013.1 Sme2.5_02088.1_g00004.1 Sme2.5_02102.1_g00002.1 Sme2.5_02102.1_g00004.1 Sme2.5_02117.1_g00004.1 Sme2.5_02117.1_g00008.1 Sme2.5_02119.1_g00002.1 Sme2.5_02119.1_g00003.1 Sme2.5_02123.1_g00012.1 Sme2.5_02126.1_g00004.1 Sme2.5_02128.1_g00001.1 Sme2.5_02128.1_g00009.1 Sme2.5_02132.1_g00009.1 Sme2.5_02136.1_g00006.1 Sme2.5_02140.1_g00001.1 Sme2.5_02148.1_g00002.1 Sme2.5_02148.1_g00003.1 Sme2.5_02148.1_g00004.1 Sme2.5_02150.1_g00006.1 Sme2.5_02156.1_g00003.1 Sme2.5_02156.1_g00005.1 Sme2.5_02161.1_g00007.1 Sme2.5_02165.1_g00005.1 Sme2.5_02172.1_g00009.1
Sme2.5_02176.1_g00009.1 Sme2.5_02185.1_g00008.1 Sme2.5_02185.1_g00010.1 Sme2.5_02192.1_g00002.1 Sme2.5_02192.1_g00004.1 Sme2.5_02206.1_g00004.1 Sme2.5_02208.1_g00002.1 Sme2.5_02233.1_g00009.1 Sme2.5_02233.1_g00011.1 Sme2.5_02233.1_g00012.1 Sme2.5_02239.1_g00002.1 Sme2.5_02239.1_g00003.1 Sme2.5_02258.1_g00007.1 Sme2.5_02260.1_g00001.1 Sme2.5_02267.1_g00001.1 Sme2.5_02267.1_g00002.1 Sme2.5_02267.1_g00009.1 Sme2.5_02269.1_g00005.1 Sme2.5_02278.1_g00002.1 Sme2.5_02283.1_g00004.1 Sme2.5_02289.1_g00008.1 Sme2.5_02290.1_g00003.1 Sme2.5_02290.1_g00004.1 Sme2.5_02300.1_g00004.1 Sme2.5_02308.1_g00008.1
Sme2.5_02309.1_g00017.1 Sme2.5_02310.1_g00001.1 Sme2.5_02310.1_g00002.1 Sme2.5_02311.1_g00005.1 Sme2.5_02314.1_g00003.1 Sme2.5_02315.1_g00005.1 Sme2.5_02316.1_g00003.1 Sme2.5_02319.1_g00007.1 Sme2.5_02319.1_g00008.1 Sme2.5_02319.1_g00009.1 Sme2.5_02330.1_g00002.1 Sme2.5_02330.1_g00010.1 Sme2.5_02333.1_g00001.1 Sme2.5_02333.1_g00002.1 Sme2.5_02334.1_g00007.1 Sme2.5_02346.1_g00003.1 Sme2.5_02352.1_g00006.1 Sme2.5_02357.1_g00006.1 Sme2.5_02363.1_g00002.1 Sme2.5_02368.1_g00005.1 Sme2.5_02377.1_g00009.1 Sme2.5_02377.1_g00010.1 Sme2.5_02378.1_g00006.1 Sme2.5_02379.1_g00006.1 Sme2.5_02386.1_g00003.1
Sme2.5_02387.1_g00004.1 Sme2.5_02391.1_g00002.1 Sme2.5_02391.1_g00003.1 Sme2.5_02393.1_g00004.1 Sme2.5_02393.1_g00006.1 Sme2.5_02394.1_g00004.1 Sme2.5_02398.1_g00004.1 Sme2.5_02398.1_g00009.1 Sme2.5_02398.1_g00011.1 Sme2.5_02401.1_g00003.1 Sme2.5_02402.1_g00001.1 Sme2.5_02409.1_g00001.1 Sme2.5_02412.1_g00004.1 Sme2.5_02418.1_g00014.1 Sme2.5_02429.1_g00001.1 Sme2.5_02429.1_g00004.1 Sme2.5_02435.1_g00007.1 Sme2.5_02437.1_g00003.1 Sme2.5_02438.1_g00002.1 Sme2.5_02443.1_g00003.1 Sme2.5_02446.1_g00009.1 Sme2.5_02450.1_g00002.1 Sme2.5_02450.1_g00003.1 Sme2.5_02455.1_g00001.1 Sme2.5_02456.1_g00010.1
Sme2.5_02480.1_g00002.1 Sme2.5_02482.1_g00001.1 Sme2.5_02487.1_g00001.1 Sme2.5_02494.1_g00006.1 Sme2.5_02503.1_g00013.1 Sme2.5_02517.1_g00010.1 Sme2.5_02518.1_g00009.1 Sme2.5_02519.1_g00003.1 Sme2.5_02521.1_g00004.1 Sme2.5_02533.1_g00003.1 Sme2.5_02533.1_g00004.1 Sme2.5_02542.1_g00004.1 Sme2.5_02542.1_g00006.1 Sme2.5_02550.1_g00004.1 Sme2.5_02558.1_g00002.1 Sme2.5_02563.1_g00006.1 Sme2.5_02565.1_g00004.1 Sme2.5_02567.1_g00007.1 Sme2.5_02577.1_g00008.1 Sme2.5_02580.1_g00005.1 Sme2.5_02581.1_g00001.1 Sme2.5_02590.1_g00003.1 Sme2.5_02594.1_g00004.1 Sme2.5_02600.1_g00005.1 Sme2.5_02603.1_g00002.1
Sme2.5_02618.1_g00004.1 Sme2.5_02629.1_g00004.1 Sme2.5_02633.1_g00002.1 Sme2.5_02664.1_g00004.1 Sme2.5_02666.1_g00004.1 Sme2.5_02678.1_g00002.1 Sme2.5_02678.1_g00003.1 Sme2.5_02680.1_g00004.1 Sme2.5_02689.1_g00004.1 Sme2.5_02691.1_g00007.1 Sme2.5_02707.1_g00004.1 Sme2.5_02709.1_g00009.1 Sme2.5_02720.1_g00003.1 Sme2.5_02720.1_g00005.1 Sme2.5_02729.1_g00004.1 Sme2.5_02730.1_g00002.1 Sme2.5_02730.1_g00003.1 Sme2.5_02734.1_g00001.1 Sme2.5_02734.1_g00002.1 Sme2.5_02736.1_g00005.1 Sme2.5_02736.1_g00006.1 Sme2.5_02740.1_g00010.1 Sme2.5_02745.1_g00001.1 Sme2.5_02745.1_g00006.1 Sme2.5_02749.1_g00005.1
Sme2.5_02754.1_g00010.1 Sme2.5_02758.1_g00010.1 Sme2.5_02758.1_g00011.1 Sme2.5_02765.1_g00003.1 Sme2.5_02768.1_g00001.1 Sme2.5_02771.1_g00009.1 Sme2.5_02786.1_g00008.1 Sme2.5_02790.1_g00005.1 Sme2.5_02797.1_g00004.1 Sme2.5_02824.1_g00004.1 Sme2.5_02845.1_g00012.1 Sme2.5_02845.1_g00013.1 Sme2.5_02845.1_g00014.1 Sme2.5_02845.1_g00016.1 Sme2.5_02851.1_g00003.1 Sme2.5_02855.1_g00001.1 Sme2.5_02858.1_g00004.1 Sme2.5_02868.1_g00002.1 Sme2.5_02876.1_g00004.1 Sme2.5_02876.1_g00008.1 Sme2.5_02884.1_g00004.1 Sme2.5_02888.1_g00001.1 Sme2.5_02913.1_g00004.1 Sme2.5_02926.1_g00003.1 Sme2.5_02946.1_g00003.1
Sme2.5_02948.1_g00007.1 Sme2.5_02948.1_g00009.1 Sme2.5_02951.1_g00007.1 Sme2.5_02969.1_g00004.1 Sme2.5_02979.1_g00003.1 Sme2.5_02980.1_g00006.1 Sme2.5_02984.1_g00001.1 Sme2.5_02985.1_g00003.1 Sme2.5_02995.1_g00001.1 Sme2.5_03010.1_g00004.1 Sme2.5_03016.1_g00007.1 Sme2.5_03037.1_g00006.1 Sme2.5_03053.1_g00006.1 Sme2.5_03071.1_g00011.1 Sme2.5_03078.1_g00004.1 Sme2.5_03081.1_g00005.1 Sme2.5_03083.1_g00001.1 Sme2.5_03084.1_g00005.1 Sme2.5_03093.1_g00005.1 Sme2.5_03100.1_g00001.1 Sme2.5_03126.1_g00004.1 Sme2.5_03129.1_g00003.1 Sme2.5_03130.1_g00006.1 Sme2.5_03134.1_g00001.1 Sme2.5_03136.1_g00002.1
Sme2.5_03141.1_g00013.1 Sme2.5_03146.1_g00003.1 Sme2.5_03147.1_g00002.1 Sme2.5_03155.1_g00003.1 Sme2.5_03157.1_g00004.1 Sme2.5_03157.1_g00005.1 Sme2.5_03157.1_g00006.1 Sme2.5_03157.1_g00007.1 Sme2.5_03157.1_g00008.1 Sme2.5_03157.1_g00009.1 Sme2.5_03157.1_g00010.1 Sme2.5_03159.1_g00005.1 Sme2.5_03172.1_g00001.1 Sme2.5_03178.1_g00002.1 Sme2.5_03182.1_g00004.1 Sme2.5_03184.1_g00001.1 Sme2.5_03187.1_g00004.1 Sme2.5_03188.1_g00004.1 Sme2.5_03189.1_g00005.1 Sme2.5_03190.1_g00004.1 Sme2.5_03209.1_g00003.1 Sme2.5_03215.1_g00002.1 Sme2.5_03222.1_g00001.1 Sme2.5_03222.1_g00002.1 Sme2.5_03225.1_g00002.1
Sme2.5_03226.1_g00007.1 Sme2.5_03229.1_g00003.1 Sme2.5_03229.1_g00007.1 Sme2.5_03245.1_g00002.1 Sme2.5_03248.1_g00003.1 Sme2.5_03277.1_g00005.1 Sme2.5_03280.1_g00001.1 Sme2.5_03299.1_g00005.1 Sme2.5_03304.1_g00001.1 Sme2.5_03304.1_g00002.1 Sme2.5_03333.1_g00009.1 Sme2.5_03337.1_g00004.1 Sme2.5_03351.1_g00003.1 Sme2.5_03353.1_g00002.1 Sme2.5_03355.1_g00007.1 Sme2.5_03358.1_g00006.1 Sme2.5_03359.1_g00004.1 Sme2.5_03362.1_g00003.1 Sme2.5_03362.1_g00004.1 Sme2.5_03381.1_g00003.1 Sme2.5_03383.1_g00006.1 Sme2.5_03391.1_g00001.1 Sme2.5_03403.1_g00001.1 Sme2.5_03404.1_g00006.1 Sme2.5_03418.1_g00004.1
Sme2.5_03421.1_g00003.1 Sme2.5_03422.1_g00008.1 Sme2.5_03426.1_g00008.1 Sme2.5_03432.1_g00007.1 Sme2.5_03437.1_g00002.1 Sme2.5_03460.1_g00004.1 Sme2.5_03461.1_g00003.1 Sme2.5_03462.1_g00002.1 Sme2.5_03463.1_g00004.1 Sme2.5_03463.1_g00012.1 Sme2.5_03463.1_g00013.1 Sme2.5_03480.1_g00002.1 Sme2.5_03491.1_g00008.1 Sme2.5_03493.1_g00006.1 Sme2.5_03497.1_g00007.1 Sme2.5_03504.1_g00001.1 Sme2.5_03520.1_g00002.1 Sme2.5_03524.1_g00005.1 Sme2.5_03530.1_g00005.1 Sme2.5_03533.1_g00006.1 Sme2.5_03557.1_g00001.1 Sme2.5_03559.1_g00003.1 Sme2.5_03561.1_g00010.1 Sme2.5_03572.1_g00001.1 Sme2.5_03576.1_g00007.1
Sme2.5_03589.1_g00005.1 Sme2.5_03591.1_g00008.1 Sme2.5_03603.1_g00007.1 Sme2.5_03609.1_g00005.1 Sme2.5_03611.1_g00001.1 Sme2.5_03645.1_g00002.1 Sme2.5_03651.1_g00001.1 Sme2.5_03660.1_g00001.1 Sme2.5_03669.1_g00001.1 Sme2.5_03671.1_g00002.1 Sme2.5_03671.1_g00009.1 Sme2.5_03680.1_g00002.1 Sme2.5_03707.1_g00008.1 Sme2.5_03722.1_g00009.1 Sme2.5_03738.1_g00001.1 Sme2.5_03742.1_g00003.1 Sme2.5_03753.1_g00007.1 Sme2.5_03755.1_g00009.1 Sme2.5_03762.1_g00002.1 Sme2.5_03768.1_g00005.1 Sme2.5_03768.1_g00006.1 Sme2.5_03768.1_g00009.1 Sme2.5_03773.1_g00005.1 Sme2.5_03773.1_g00010.1 Sme2.5_03788.1_g00004.1
Sme2.5_03798.1_g00002.1 Sme2.5_03801.1_g00003.1 Sme2.5_03817.1_g00007.1 Sme2.5_03842.1_g00004.1 Sme2.5_03842.1_g00005.1 Sme2.5_03843.1_g00006.1 Sme2.5_03850.1_g00005.1 Sme2.5_03852.1_g00001.1 Sme2.5_03852.1_g00007.1 Sme2.5_03864.1_g00007.1 Sme2.5_03877.1_g00007.1 Sme2.5_03882.1_g00003.1 Sme2.5_03884.1_g00003.1 Sme2.5_03886.1_g00004.1 Sme2.5_03892.1_g00005.1 Sme2.5_03898.1_g00001.1 Sme2.5_03927.1_g00002.1 Sme2.5_03930.1_g00003.1 Sme2.5_03935.1_g00003.1 Sme2.5_03935.1_g00004.1 Sme2.5_03950.1_g00009.1 Sme2.5_03951.1_g00005.1 Sme2.5_03955.1_g00001.1 Sme2.5_03955.1_g00002.1 Sme2.5_03962.1_g00002.1
